Ligand: WNT3A
Organism: Equus caballus

Receptors in cell-cell communication lists:
1. APP: listed by ConnectomeDB2025; inferred from the human pair; PMID 34515635
2. FZD1: listed by ConnectomeDB2025; inferred from the human pair; PMID 10557084, 25605717, 28733458
3. FZD10: listed by ConnectomeDB2025; inferred from the human pair; PMID 24599775, 28733458
4. FZD2: listed by ConnectomeDB2025; inferred from the human pair; PMID 19910923, 25605717, 28733458
5. FZD3: listed by ConnectomeDB2025; inferred from the human pair; PMID 18212053
6. FZD4: listed by ConnectomeDB2025; inferred from the human pair; PMID 25605717, 27458145, 28733458, 30304675
7. FZD5: listed by ConnectomeDB2025; inferred from the human pair; PMID 22753465, 25605717, 28733458, 37014927
8. FZD6: listed by ConnectomeDB2025; inferred from the human pair; PMID 21128903, 21665003, 24873871, 30594556
9. FZD7: listed by ConnectomeDB2025; inferred from the human pair; PMID 25605717, 28733458
10. FZD8: listed by ConnectomeDB2025; inferred from the human pair; PMID 20093360, 22303445, 25605717, 30304675
11. GPC3: listed by ConnectomeDB2025; inferred from the human pair; PMID 30963603
12. GPC5: listed by ConnectomeDB2025; inferred from the human pair; PMID 27157618
13. LGR5: listed by ConnectomeDB2025; inferred from the human pair; PMID 22473993
14. LRP5: listed by ConnectomeDB2025; inferred from the human pair; PMID 11336703
15. LRP6: listed by ConnectomeDB2025; inferred from the human pair; PMID 12897152, 20093360, 20713706, 30594556, 33545636
16. PTK7: listed by ConnectomeDB2025; inferred from the human pair; PMID 21772251, 28420671
17. RYK: listed by ConnectomeDB2025; inferred from the human pair; PMID 15454084